Regulation of necroptotic cell death

Organism: Gallus gallus
Source: Reactome R-GGA-5675482; GO: regulation of necroptotic process (GO:0060544)

Inferred computationally, by protein orthology, from the curated human pathway; names of forms and residue numbers follow that pathway's proteins.

Evidence (PubMed): 15701649, 29930286, 12110583, 18570872, 21737330, 20218968, 18621737

Parent pathway: RIPK1-mediated regulated necrosis
Contains the pathways:
- CASP8 activity is inhibited

Steps (the source gives no order):

(1) BIRC2/3 (cIAP1/2) is autoubiquitinated
Inputs: K48polyUb + BIRC2,3,4
Outputs: K48pUb- BIRC2,3,4
Location: cytosol
Catalyst: BIRC2,3,4, ubiquitin-protein transferase activity (EC 6.3.2.19)
Where:
  BIRC2,3,4 = any of BIRC2(1-618), BIRC8
  K48pUb- BIRC2,3,4 = any of K48pUb-BIRC2, K48pUb-XIAP (BIRC8)
  K48pUb-BIRC2: with ubiquitinylated lysine
  K48pUb-XIAP (BIRC8): with ubiquitinylated lysine
Evidence (PubMed): 22095281, 22675671, 18570872, 15972663, 21737330, 21113135, 18621737, 16282325, 21737329, 21368763

(2) MLKL binds HSP90:CDC37
Inputs: HSP90 + MLKL + CDC37
Outputs: MLKL:HSP90:CDC37
Location: cytosol
Where:
  HSP90 = complex of 2 HSP90AA1
  CDC37 (as a complex) = complex of 2 CDC37
  MLKL:HSP90:CDC37 = complex of HSP90, MLKL, CDC37
Evidence (PubMed): 26775703, 26866270, 31712266, 26933192

(3) RIPK1 is cleaved by CASP8
Inputs: TRADD:TRAF2:RIPK1:FADD
Outputs: TRAF2:TRADD:RIPK1(325-671):FADD + RIPK1(1-324) (RCJMB04_7c2)
Location: cytosol
Catalyst: active caspase-8, cysteine-type endopeptidase activity (active unit: Caspase-8 dimer) (EC 3.4.22.-)
Where:
  TRADD:TRAF2:RIPK1:FADD = complex of 2 FADD, TRAF2:TRADD:RIPK1
  TRAF2:TRADD:RIPK1 = complex of 3 TRAF2(2-501), 3 TRADD, RIPK1 (RCJMB04_7c2)
  TRAF2:TRADD:RIPK1(325-671):FADD = complex of 3 TRAF2(2-501), 3 TRADD, 2 FADD, RIPK1(325-671) (RCJMB04_7c2)
  active caspase-8 = complex of 2 Caspase-8 dimer
  Caspase-8 dimer = complex of CASP8(217-374), CASP8(385-479)
Evidence (PubMed): 31827281, 29440439, 23202447, 31511692, 10521396, 21368762, 22297296, 24098568, 10969767, 7531702, 19416807, 21235526, 30867408, 16603398, 31827280
Follows, from another pathway: TRADD:TRAF2:RIP1 binds FADD (in TNFR1-induced proapoptotic signaling)

Participating genes (sub-pathways included) (15): BIRC2, BIRC8, CASP18, CASP8, CDC37, FADD, FAS, FASLG, HSP90AA1, LOC378902, MLKL, RCJMB04_7c2, TNFSF10, TRADD, TRAF2